Organism: Chroicocephalus maculipennis. Proteins placed by automatic annotation (unreviewed entries).

Member: ribonucleoside-diphosphate reductase (EC 1.17.4.1). Genes: Rrm1 (CHRMAC_R01167, A0A7K5NXV3)
  a 2'-deoxyribonucleoside 5'-diphosphate + [thioredoxin]-disulfide + H2O = a ribonucleoside 5'-diphosphate + [thioredoxin]-dithiol [RHEA:23252]

Pathway: DNA replication (genetic information processing) in Chroicocephalus maculipennis.
